Organism: Phyllostachys edulis
Source: MapMan bin assignment (PLAZA 5.0)

Genes assigned to this bin (4):
PH02Gene04812 PH02Gene12014 PH02Gene34565 PH02Gene37966

MapMan bin: Protein modification > phosphorylation > protein serine/threonine phosphatase superfamily > PPM/PP2C Mn/Mg-dependent phosphatase families > clade I phosphatase
Identifier: 18.4.25.2.9
Parent bin: Protein modification > phosphorylation > protein serine/threonine phosphatase superfamily > PPM/PP2C Mn/Mg-dependent phosphatase families
